A KEGG organism pathway
Organism: Bacteroides ovatus (Prokaryotes > Bacteria > Bacteroidota > Bacteroides)
The steps and any description are KEGG's general ones. This genome's genes are matched to them by orthology.

[Reaction sequence 1]
(1) Acetyl-[acyl-carrier protein] + Malonyl-[acyl-carrier protein] => Acetoacetyl-[acp]. Acetyl-[acyl-carrier protein] + Malonyl-[acyl-carrier protein] <=> Acetoacetyl-[acp] + CO2 + Acyl-carrier protein (R04355, EC 2.3.1.179, 2.3.1.41). Catalysed by 3-oxoacyl-[acyl-carrier-protein] synthase I: fabB (Bovatus_04081); 3-oxoacyl-[acyl-carrier-protein] synthase II: fabF_1 (Bovatus_03490).
(2) Acetoacetyl-[acp] <=> (3R)-3-Hydroxybutanoyl-[acyl-carrier protein]. (3R)-3-Hydroxybutanoyl-[acyl-carrier protein] + NADP+ <=> Acetoacetyl-[acp] + NADPH + H+ (R04533, EC 1.1.1.100). Catalysed by 3-oxoacyl-[acyl-carrier protein] reductase: fabG_2 (Bovatus_01385), fabG_3 (Bovatus_03904), fabG_4 (Bovatus_04082).
(3) (3R)-3-Hydroxybutanoyl-[acyl-carrier protein] <=> But-2-enoyl-[acyl-carrier protein]. (3R)-3-Hydroxybutanoyl-[acyl-carrier protein] <=> But-2-enoyl-[acyl-carrier protein] + H2O (R04428, EC 4.2.1.59). Catalysed by 3-hydroxyacyl-[acyl-carrier-protein] dehydratase: Bovatus_04068; UDP-3-O-[3-hydroxymyristoyl] N-acetylglucosamine deacetylase / 3-hydroxyacyl-[acyl-carrier-protein] dehydratase: lpxC (Bovatus_04488).
(4) But-2-enoyl-[acyl-carrier protein] <=> Butyryl-[acp]. Butyryl-[acp] + NAD+ <=> But-2-enoyl-[acyl-carrier protein] + NADH + H+ (R04429, EC 1.3.1.9). Catalysed by enoyl-[acyl-carrier protein] reductase I: fabI (Bovatus_04476); enoyl-[acyl-carrier protein] reductase II: Bovatus_01643. Alternatively: Butyryl-[acp] + NADP+ <=> But-2-enoyl-[acyl-carrier protein] + NADPH + H+ (R04430, EC 1.3.1.10). Catalysed by enoyl-[acyl-carrier protein] reductase I: fabI.
(5) Butyryl-[acp] + Malonyl-[acyl-carrier protein] => 3-Oxohexanoyl-[acp]. Butyryl-[acp] + Malonyl-[acyl-carrier protein] <=> 3-Oxohexanoyl-[acp] + CO2 + Acyl-carrier protein (R04952, EC 2.3.1.179, 2.3.1.41). Catalysed by 3-oxoacyl-[acyl-carrier-protein] synthase I: fabB; 3-oxoacyl-[acyl-carrier-protein] synthase II: fabF_1.
(6) 3-Oxohexanoyl-[acp] <=> (3R)-3-Hydroxyhexanoyl-[acyl-carrier protein]. (3R)-3-Hydroxyhexanoyl-[acyl-carrier protein] + NADP+ <=> 3-Oxohexanoyl-[acp] + NADPH + H+ (R04953, EC 1.1.1.100). Catalysed by 3-oxoacyl-[acyl-carrier protein] reductase: fabG_2, fabG_3, fabG_4.
(7) (3R)-3-Hydroxyhexanoyl-[acyl-carrier protein] <=> trans-Hex-2-enoyl-[acp]. (3R)-3-Hydroxyhexanoyl-[acyl-carrier protein] <=> trans-Hex-2-enoyl-[acp] + H2O (R04954, EC 4.2.1.59). Catalysed by 3-hydroxyacyl-[acyl-carrier-protein] dehydratase: Bovatus_04068; UDP-3-O-[3-hydroxymyristoyl] N-acetylglucosamine deacetylase / 3-hydroxyacyl-[acyl-carrier-protein] dehydratase: lpxC.
(8) trans-Hex-2-enoyl-[acp] <=> Hexanoyl-[acp]. Hexanoyl-[acp] + NAD+ <=> trans-Hex-2-enoyl-[acp] + NADH + H+ (R04955, EC 1.3.1.9). Catalysed by enoyl-[acyl-carrier protein] reductase I: fabI; enoyl-[acyl-carrier protein] reductase II: Bovatus_01643. Alternatively: Hexanoyl-[acp] + NADP+ <=> trans-Hex-2-enoyl-[acp] + NADPH + H+ (R04956, EC 1.3.1.10). Catalysed by enoyl-[acyl-carrier protein] reductase I: fabI.
(9) Hexanoyl-[acp] + Malonyl-[acyl-carrier protein] => 3-Oxooctanoyl-[acp]. Hexanoyl-[acp] + Malonyl-[acyl-carrier protein] <=> 3-Oxooctanoyl-[acp] + CO2 + Acyl-carrier protein (R04957, EC 2.3.1.179, 2.3.1.41). Catalysed by 3-oxoacyl-[acyl-carrier-protein] synthase I: fabB; 3-oxoacyl-[acyl-carrier-protein] synthase II: fabF_1.
(10) 3-Oxooctanoyl-[acp] <=> (3R)-3-Hydroxyoctanoyl-[acyl-carrier protein]. (3R)-3-Hydroxyoctanoyl-[acyl-carrier protein] + NADP+ <=> 3-Oxooctanoyl-[acp] + NADPH + H+ (R04536, EC 1.1.1.100). Catalysed by 3-oxoacyl-[acyl-carrier protein] reductase: fabG_2, fabG_3, fabG_4.
(11) (3R)-3-Hydroxyoctanoyl-[acyl-carrier protein] <=> trans-Oct-2-enoyl-[acp]. (3R)-3-Hydroxyoctanoyl-[acyl-carrier protein] <=> trans-Oct-2-enoyl-[acp] + H2O (R04537, EC 4.2.1.59). Catalysed by 3-hydroxyacyl-[acyl-carrier-protein] dehydratase: Bovatus_04068; UDP-3-O-[3-hydroxymyristoyl] N-acetylglucosamine deacetylase / 3-hydroxyacyl-[acyl-carrier-protein] dehydratase: lpxC.
(12) trans-Oct-2-enoyl-[acp] <=> Octanoyl-[acp]. Octanoyl-[acp] + NAD+ <=> trans-Oct-2-enoyl-[acp] + NADH + H+ (R04958, EC 1.3.1.9). Catalysed by enoyl-[acyl-carrier protein] reductase I: fabI; enoyl-[acyl-carrier protein] reductase II: Bovatus_01643. Alternatively: Octanoyl-[acp] + NADP+ <=> trans-Oct-2-enoyl-[acp] + NADPH + H+ (R04959, EC 1.3.1.10). Catalysed by enoyl-[acyl-carrier protein] reductase I: fabI.
(13) Octanoyl-[acp] + Malonyl-[acyl-carrier protein] => 3-Oxodecanoyl-[acp]. Octanoyl-[acp] + Malonyl-[acyl-carrier protein] <=> 3-Oxodecanoyl-[acp] + CO2 + Acyl-carrier protein (R04960, EC 2.3.1.179, 2.3.1.41). Catalysed by 3-oxoacyl-[acyl-carrier-protein] synthase I: fabB; 3-oxoacyl-[acyl-carrier-protein] synthase II: fabF_1.
(14) 3-Oxodecanoyl-[acp] <=> (3R)-3-Hydroxydecanoyl-[acyl-carrier protein]. (3R)-3-Hydroxydecanoyl-[acyl-carrier protein] + NADP+ <=> 3-Oxodecanoyl-[acp] + NADPH (R04534, EC 1.1.1.100). Catalysed by 3-oxoacyl-[acyl-carrier protein] reductase: fabG_2, fabG_3, fabG_4.
(15) (3R)-3-Hydroxydecanoyl-[acyl-carrier protein] <=> trans-Dec-2-enoyl-[acp]. (3R)-3-Hydroxydecanoyl-[acyl-carrier protein] <=> trans-Dec-2-enoyl-[acp] + H2O (R04535, EC 4.2.1.59). Catalysed by 3-hydroxyacyl-[acyl-carrier-protein] dehydratase: Bovatus_04068; UDP-3-O-[3-hydroxymyristoyl] N-acetylglucosamine deacetylase / 3-hydroxyacyl-[acyl-carrier-protein] dehydratase: lpxC.
(16) trans-Dec-2-enoyl-[acp] <=> Decanoyl-[acp]. Decanoyl-[acp] + NAD+ <=> trans-Dec-2-enoyl-[acp] + NADH + H+ (R04961, EC 1.3.1.9). Catalysed by enoyl-[acyl-carrier protein] reductase I: fabI; enoyl-[acyl-carrier protein] reductase II: Bovatus_01643. Alternatively: Decanoyl-[acp] + NADP+ <=> trans-Dec-2-enoyl-[acp] + NADPH + H+ (R04962, EC 1.3.1.10). Catalysed by enoyl-[acyl-carrier protein] reductase I: fabI.
(17) Decanoyl-[acp] + Malonyl-[acyl-carrier protein] => 3-Oxododecanoyl-[acp]. Decanoyl-[acp] + Malonyl-[acyl-carrier protein] <=> 3-Oxododecanoyl-[acp] + CO2 + Acyl-carrier protein (R04963, EC 2.3.1.179, 2.3.1.41). Catalysed by 3-oxoacyl-[acyl-carrier-protein] synthase I: fabB; 3-oxoacyl-[acyl-carrier-protein] synthase II: fabF_1.
(18) 3-Oxododecanoyl-[acp] <=> (3R)-3-Hydroxydodecanoyl-[acyl-carrier protein]. (3R)-3-Hydroxydodecanoyl-[acyl-carrier protein] + NADP+ <=> 3-Oxododecanoyl-[acp] + NADPH + H+ (R04964, EC 1.1.1.100). Catalysed by 3-oxoacyl-[acyl-carrier protein] reductase: fabG_2, fabG_3, fabG_4.
(19) (3R)-3-Hydroxydodecanoyl-[acyl-carrier protein] <=> trans-Dodec-2-enoyl-[acp]. (3R)-3-Hydroxydodecanoyl-[acyl-carrier protein] <=> trans-Dodec-2-enoyl-[acp] + H2O (R04965, EC 4.2.1.59). Catalysed by 3-hydroxyacyl-[acyl-carrier-protein] dehydratase: Bovatus_04068; UDP-3-O-[3-hydroxymyristoyl] N-acetylglucosamine deacetylase / 3-hydroxyacyl-[acyl-carrier-protein] dehydratase: lpxC.
(20) trans-Dodec-2-enoyl-[acp] <=> Dodecanoyl-[acyl-carrier protein]. Dodecanoyl-[acyl-carrier protein] + NAD+ <=> trans-Dodec-2-enoyl-[acp] + NADH + H+ (R04724, EC 1.3.1.9). Catalysed by enoyl-[acyl-carrier protein] reductase I: fabI; enoyl-[acyl-carrier protein] reductase II: Bovatus_01643. Alternatively: Dodecanoyl-[acyl-carrier protein] + NADP+ <=> trans-Dodec-2-enoyl-[acp] + NADPH + H+ (R04725, EC 1.3.1.10). Catalysed by enoyl-[acyl-carrier protein] reductase I: fabI.
(21) Dodecanoyl-[acyl-carrier protein] + Malonyl-[acyl-carrier protein] => 3-Oxotetradecanoyl-[acp]. Dodecanoyl-[acyl-carrier protein] + Malonyl-[acyl-carrier protein] <=> 3-Oxotetradecanoyl-[acp] + CO2 + Acyl-carrier protein (R04726, EC 2.3.1.179, 2.3.1.41). Catalysed by 3-oxoacyl-[acyl-carrier-protein] synthase I: fabB; 3-oxoacyl-[acyl-carrier-protein] synthase II: fabF_1.
(22) 3-Oxotetradecanoyl-[acp] <=> (3R)-3-Hydroxytetradecanoyl-[acyl-carrier protein]. (3R)-3-Hydroxytetradecanoyl-[acyl-carrier protein] + NADP+ <=> 3-Oxotetradecanoyl-[acp] + NADPH + H+ (R04566, EC 1.1.1.100). Catalysed by 3-oxoacyl-[acyl-carrier protein] reductase: fabG_2, fabG_3, fabG_4.
(23) (3R)-3-Hydroxytetradecanoyl-[acyl-carrier protein] <=> trans-Tetradec-2-enoyl-[acp]. (3R)-3-Hydroxytetradecanoyl-[acyl-carrier protein] <=> trans-Tetradec-2-enoyl-[acp] + H2O (R04568, EC 4.2.1.59). Catalysed by 3-hydroxyacyl-[acyl-carrier-protein] dehydratase: Bovatus_04068; UDP-3-O-[3-hydroxymyristoyl] N-acetylglucosamine deacetylase / 3-hydroxyacyl-[acyl-carrier-protein] dehydratase: lpxC.
(24) trans-Tetradec-2-enoyl-[acp] <=> Tetradecanoyl-[acp]. Tetradecanoyl-[acp] + NAD+ <=> trans-Tetradec-2-enoyl-[acp] + NADH + H+ (R04966, EC 1.3.1.9). Catalysed by enoyl-[acyl-carrier protein] reductase I: fabI; enoyl-[acyl-carrier protein] reductase II: Bovatus_01643. Alternatively: Tetradecanoyl-[acp] + NADP+ <=> trans-Tetradec-2-enoyl-[acp] + NADPH + H+ (R04967, EC 1.3.1.10). Catalysed by enoyl-[acyl-carrier protein] reductase I: fabI.
(25) Tetradecanoyl-[acp] + Malonyl-[acyl-carrier protein] => 3-Oxohexadecanoyl-[acp]. Tetradecanoyl-[acp] + Malonyl-[acyl-carrier protein] <=> 3-Oxohexadecanoyl-[acp] + CO2 + Acyl-carrier protein (R04968, EC 2.3.1.179, 2.3.1.41). Catalysed by 3-oxoacyl-[acyl-carrier-protein] synthase I: fabB; 3-oxoacyl-[acyl-carrier-protein] synthase II: fabF_1.
(26) 3-Oxohexadecanoyl-[acp] <=> (3R)-3-Hydroxypalmitoyl-[acyl-carrier protein]. (3R)-3-Hydroxypalmitoyl-[acyl-carrier protein] + NADP+ <=> 3-Oxohexadecanoyl-[acp] + NADPH + H+ (R04543, EC 1.1.1.100). Catalysed by 3-oxoacyl-[acyl-carrier protein] reductase: fabG_2, fabG_3, fabG_4.
(27) (3R)-3-Hydroxypalmitoyl-[acyl-carrier protein] <=> trans-Hexadec-2-enoyl-[acp]. (3R)-3-Hydroxypalmitoyl-[acyl-carrier protein] <=> trans-Hexadec-2-enoyl-[acp] + H2O (R04544, EC 4.2.1.59). Catalysed by 3-hydroxyacyl-[acyl-carrier-protein] dehydratase: Bovatus_04068; UDP-3-O-[3-hydroxymyristoyl] N-acetylglucosamine deacetylase / 3-hydroxyacyl-[acyl-carrier-protein] dehydratase: lpxC.
(28) trans-Hexadec-2-enoyl-[acp] <=> Hexadecanoyl-[acp]. Hexadecanoyl-[acp] + NAD+ <=> trans-Hexadec-2-enoyl-[acp] + NADH + H+ (R04969, EC 1.3.1.9). Catalysed by enoyl-[acyl-carrier protein] reductase I: fabI; enoyl-[acyl-carrier protein] reductase II: Bovatus_01643. Alternatively: Hexadecanoyl-[acp] + NADP+ <=> trans-Hexadec-2-enoyl-[acp] + NADPH + H+ (R04970, EC 1.3.1.10). Catalysed by enoyl-[acyl-carrier protein] reductase I: fabI.

[Reaction sequence 2 (genes listed for only part of it)]
(1) Acetyl-CoA <=> Malonyl-CoA. ATP + Acetyl-CoA + HCO3- <=> ADP + Orthophosphate + Malonyl-CoA (R00742, EC 6.4.1.2). Catalysed by acetyl-CoA carboxylase, biotin carboxylase subunit: cfiB_1 (Bovatus_01493), cfiB_2 (Bovatus_01938).
(2) Malonyl-CoA => Malonyl-[acyl-carrier protein]. Malonyl-CoA + Acyl-carrier protein <=> CoA + Malonyl-[acyl-carrier protein] (R01626, EC 2.3.1.39). Catalysed by [acyl-carrier-protein] S-malonyltransferase: fabD (Bovatus_00831).
(3) From the substrate of step 1: Acetyl-CoA => Acetyl-[acyl-carrier protein]. Reaction R01624. No gene is listed for this step.
(4) Acetyl-[acyl-carrier protein] + Malonyl-[acyl-carrier protein] => Acetoacetyl-[acp]. Reaction R04355 (fabB, fabF_1), as in step 1 of reaction sequence 1.
- Alternative to steps 3-4: Acetyl-CoA + Malonyl-[acyl-carrier protein] => Acetoacetyl-[acp]. Acetyl-CoA + Malonyl-[acyl-carrier protein] <=> Acetoacetyl-[acp] + CoA + CO2 (R10707, EC 2.3.1.180). Catalysed by 3-oxoacyl-[acyl-carrier-protein] synthase III: fabH_1 (Bovatus_00542), fabH_2 (Bovatus_03956).

[Further reactions]
- Hexadecanoic acid => Palmitoyl-CoA. ATP + Hexadecanoic acid + CoA <=> AMP + Palmitoyl-CoA + Diphosphate (R01280, EC 6.2.1.3). Catalysed by long-chain-fatty-acid---CoA ligase: lcfB_1 (Bovatus_00352), Bovatus_00959, Bovatus_02224, Bovatus_03664.
- Acyl-[acyl-carrier protein] + Malonyl-[acyl-carrier protein] => 3-Oxoacyl-[acyl-carrier protein]. Acyl-[acyl-carrier protein] + Malonyl-[acyl-carrier protein] <=> 3-Oxoacyl-[acyl-carrier protein] + CO2 + Acyl-carrier protein (R02768, EC 2.3.1.179, 2.3.1.41). Catalysed by 3-oxoacyl-[acyl-carrier-protein] synthase I: fabB; 3-oxoacyl-[acyl-carrier-protein] synthase II: fabF_1.
- 3-Oxoacyl-[acyl-carrier protein] <=> (3R)-3-Hydroxyacyl-[acyl-carrier protein]. (3R)-3-Hydroxyacyl-[acyl-carrier protein] + NADP+ <=> 3-Oxoacyl-[acyl-carrier protein] + NADPH + H+ (R02767, EC 1.1.1.100). Catalysed by 3-oxoacyl-[acyl-carrier protein] reductase: fabG_2, fabG_3, fabG_4.
- (3R)-3-Hydroxyacyl-[acyl-carrier protein] <=> trans-2,3-Dehydroacyl-[acyl-carrier protein]. (3R)-3-Hydroxyacyl-[acyl-carrier protein] <=> trans-2,3-Dehydroacyl-[acyl-carrier protein] + H2O (R10208, EC 4.2.1.59). Catalysed by 3-hydroxyacyl-[acyl-carrier-protein] dehydratase: Bovatus_04068; UDP-3-O-[3-hydroxymyristoyl] N-acetylglucosamine deacetylase / 3-hydroxyacyl-[acyl-carrier-protein] dehydratase: lpxC.
- trans-2,3-Dehydroacyl-[acyl-carrier protein] <=> Acyl-[acyl-carrier protein]. Acyl-[acyl-carrier protein] + NAD+ <=> trans-2,3-Dehydroacyl-[acyl-carrier protein] + NADH + H+ (R01403, EC 1.3.1.9). Catalysed by enoyl-[acyl-carrier protein] reductase I: fabI; enoyl-[acyl-carrier protein] reductase II: Bovatus_01643.
- trans-2,3-Dehydroacyl-[acyl-carrier protein] <=> Acyl-[acyl-carrier protein]. Acyl-[acyl-carrier protein] + NADP+ <=> trans-2,3-Dehydroacyl-[acyl-carrier protein] + NADPH + H+ (R01404, EC 1.3.1.10). Catalysed by enoyl-[acyl-carrier protein] reductase I: fabI.
- Hexadecanoyl-[acp] + Malonyl-[acyl-carrier protein] => 3-Oxostearoyl-[acp]. Hexadecanoyl-[acp] + Malonyl-[acyl-carrier protein] <=> 3-Oxostearoyl-[acp] + Acyl-carrier protein + CO2 (R07762, EC 2.3.1.179, 2.3.1.41). Catalysed by 3-oxoacyl-[acyl-carrier-protein] synthase I: fabB; 3-oxoacyl-[acyl-carrier-protein] synthase II: fabF_1.
- 3-Oxostearoyl-[acp] <=> (3R)-3-Hydroxyoctadecanoyl-[acyl-carrier protein]. 3-Oxostearoyl-[acp] + NADPH + H+ <=> (3R)-3-Hydroxyoctadecanoyl-[acyl-carrier protein] + NADP+ (R07763, EC 1.1.1.100). Catalysed by 3-oxoacyl-[acyl-carrier protein] reductase: fabG_2, fabG_3, fabG_4.
- (3R)-3-Hydroxyoctadecanoyl-[acyl-carrier protein] <=> (2E)-Octadecenoyl-[acp]. (3R)-3-Hydroxyoctadecanoyl-[acyl-carrier protein] <=> (2E)-Octadecenoyl-[acp] + H2O (R07764, EC 2.3.1.-, 4.2.1.-). Catalysed by 3-hydroxyacyl-[acyl-carrier-protein] dehydratase: Bovatus_04068.
- (2E)-Octadecenoyl-[acp] <=> Octadecanoyl-[acyl-carrier protein]. (2E)-Octadecenoyl-[acp] + NADH + H+ <=> Octadecanoyl-[acyl-carrier protein] + NAD+ (R07765, EC 1.3.1.9). Catalysed by enoyl-[acyl-carrier protein] reductase I: fabI; enoyl-[acyl-carrier protein] reductase II: Bovatus_01643.
- Long-chain fatty acid => Long-chain acyl-CoA. ATP + Long-chain fatty acid + CoA <=> AMP + Diphosphate + Long-chain acyl-CoA (R00390, EC 6.2.1.3). Catalysed by long-chain-fatty-acid---CoA ligase: lcfB_1, Bovatus_00959, Bovatus_02224, Bovatus_03664.

This pathway is Fatty acid biosynthesis - Bacteroides ovatus.
KEGG pathway boa00061
Class: Metabolism > Lipid metabolism

[Modules complete in this genome]
- beta-Oxidation, acyl-CoA synthesis (M00086)
- Fatty acid biosynthesis, elongation (M00083)
